Pathway: Basal transcription factors - Crotalus tigris (Tiger rattlesnake)
KEGG pathway ctig03022
Organism: Crotalus tigris (Tiger rattlesnake) (Eukaryotes > Animals > Reptiles > Squamata)
Genes are placed on KEGG's reference pathway by orthology. The organism may not use every step.
Class: Genetic Information Processing > Transcription

Genes:
* CDK7 (120303849): cyclin-dependent kinase 7 isoform X1 [K02202; EC 2.7.11.22, 2.7.11.23]
* TBPL2 (120298051): TATA box-binding protein-like 2 [K03120]
* TBPL1 (120299174): TATA box-binding protein-like 1 [K03120]
* TBP (120317673): TATA-box-binding protein [K03120]
* GTF2A1L (120307126): transcription initiation factor TFIIA large subunit [K03122]
* GTF2A1 (120311718): transcription initiation factor TFIIA large subunit [K03122]
* GTF2A2 (120306582): transcription initiation factor TFIIA small subunit [K03123]
* GTF2B (120299679): transcription initiation factor TFIIB [K03124]
* TAF1 (120313217): transcription initiation factor TFIID subunit 1 isoform X1 [K03125; EC 2.3.1.48, 2.7.11.1]
* TAF12 (120304131): transcription initiation factor TFIID subunit 12 [K03126]
* TAF13 (120300787): transcription initiation factor TFIID subunit 13 [K03127]
* TAF2 (120317958): transcription initiation factor TFIID subunit 2 isoform X1 [K03128]
* TAF4B (120301401): transcription initiation factor TFIID subunit 4 [K03129]
* TAF4 (120309353): transcription initiation factor TFIID subunit 4 [K03129]
* TAF5L (120303391): transcription initiation factor TFIID subunit 5 [K03130]
* TAF5 (120316265): transcription initiation factor TFIID subunit 5 [K03130]
* TAF6 (120299692): transcription initiation factor TFIID subunit 6 [K03131]
* TAF6L (120315499): transcription initiation factor TFIID subunit 6 [K03131]
* TAF7L (120302362): transcription initiation factor TFIID subunit 7 [K03132]
* TAF10 (120310079): transcription initiation factor TFIID subunit 10 [K03134]
* TAF11 (120306331): transcription initiation factor TFIID subunit 11 [K03135]
* GTF2E1 (120318659): transcription initiation factor TFIIE subunit alpha [K03136]
* GTF2E2 (120303862): transcription initiation factor TFIIE subunit beta [K03137]
* GTF2F1 (120301902): transcription initiation factor TFIIF subunit alpha [K03138]
* GTF2F2 (120318720): transcription initiation factor TFIIF subunit beta [K03139; EC 5.6.2.-]
* GTF2H1 (120311380): general transcription factor IIH subunit 1 isoform X1 [K03141]
* 120297770: transcription initiation factor TFIIH subunit 2 [K03142]
* GTF2H3 (120316737): general transcription factor IIH subunit 3 [K03143]
* GTF2H4 (120307296): general transcription factor IIH subunit 4 isoform X1 [K03144]
* CCNH (120315367): cyclin-H [K06634]
* MNAT1 (120297172): CDK-activating kinase assembly factor MAT1 [K10842]
* ERCC3 (120298283): general transcription and DNA repair factor IIH helicase subunit XPB isoform X1 [K10843; EC 5.6.2.4]
* ERCC2 (120316468): general transcription and DNA repair factor IIH helicase subunit XPD isoform X1 [K10844; EC 5.6.2.3]
* GTF2H5 (120314810): general transcription factor IIH subunit 5 [K10845]
* 120305750: transcription initiation factor TFIID subunit 9 [K14535]
* TAF8 (120306641): transcription initiation factor TFIID subunit 8 [K14649]
* TAF3 (120320073): transcription initiation factor TFIID subunit 3 [K14650]
* TAF15 (120304254): transcription initiation factor TFIID subunit 15 [K14651]
